Glyoxylate cycle in Pseudonocardia thermophila

Class: Carbohydrate metabolism. Proteins placed by automatic annotation (unreviewed entries).

Sub-pathway: (S)-malate from isocitrate
Step 2 of 2: malate synthase (EC 2.3.3.9). Genes: glcB (SAMN05443637_11569, A0A1M6WRR7)
  glyoxylate + acetyl-CoA + H2O = (S)-malate + CoA + H(+) [RHEA:18181]
